Organism: Mesomycoplasma bovoculi M165/69. Proteins placed by automatic annotation (unreviewed entries).

Member: tRNA (guanine(46)-N(7))-methyltransferase (EC 2.1.1.33). Genes: trmB (MYB_00670, W5USR0)
  guanosine(46) in tRNA + S-adenosyl-L-methionine = N(7)-methylguanosine(46) in tRNA + S-adenosyl-L-homocysteine [RHEA:42708]

Pathway: N(7)-methylguanine-tRNA biosynthesis (trna modification) in Mesomycoplasma bovoculi M165/69.
